Organism: Aquilegia oxysepala
Source: MapMan bin assignment (PLAZA 5.0)

Genes assigned to this bin (1):
- Aqoxy2G03296

MapMan bin: Phytohormone action > auxin > biosynthesis > indole-3-acetamide (IAM) pathway > indole-3-acetamide hydrolase
Identifier: 11.2.1.2.1
Parent bin: Phytohormone action > auxin > biosynthesis > indole-3-acetamide (IAM) pathway
